Organism: Mycobacteroides stephanolepidis. Proteins placed by automatic annotation (unreviewed entries).

Sub-pathway: XMP from IMP
Step 1 of 1: IMP dehydrogenase (EC 1.1.1.205). Genes: guaB (MSTE_03870, A0A1Z4F1T7)
  IMP + NAD(+) + H2O = XMP + NADH + H(+) [RHEA:11708]

Pathway: XMP biosynthesis via de novo pathway (purine metabolism) in Mycobacteroides stephanolepidis.
